# Thiamine metabolism - Providencia alcalifaciens
KEGG pathway pala00730
Organism: Providencia alcalifaciens (Prokaryotes > Bacteria > Enterobacteria > Providencia)
Derived from the reference map by orthology, which does not show that the pathway is active here.
Class: Metabolism > Metabolism of cofactors and vitamins

Thiamine biosynthesis, prokaryotes, AIR (+ DXP/tyrosine) => TMP/TPP (module M00127, complete in this genome):
Step 1: Sulfur-carrier protein => Adenylyl-[sulfur-carrier protein]. Sulfur-carrier protein + ATP <=> Adenylyl-[sulfur-carrier protein] + Diphosphate (R07459, EC 2.7.7.73). Catalysed by sulfur carrier protein ThiS adenylyltransferase: CO695_02885.
Step 2: Adenylyl-[sulfur-carrier protein] => Thiocarboxy-[sulfur-carrier protein]. [Enzyme]-S-sulfanylcysteine + Adenylyl-[sulfur-carrier protein] + Reduced acceptor <=> AMP + Thiocarboxy-[sulfur-carrier protein] + [Enzyme]-cysteine + Acceptor (R07461, EC 2.8.1.4). Catalysed by tRNA uracil 4-sulfurtransferase: CO695_01310.
Step 3: New starting compound: L-Tyrosine => Iminoglycine. L-Tyrosine + S-Adenosyl-L-methionine + Reduced acceptor <=> Iminoglycine + 4-Cresol + 5'-Deoxyadenosine + L-Methionine + Acceptor (R10246, EC 4.1.99.19). Catalysed by 2-iminoacetate synthase: CO695_02900.
Step 4: 1-Deoxy-D-xylulose 5-phosphate + Iminoglycine + Thiocarboxy-[sulfur-carrier protein] => 2-[(2R,5Z)-2-Carboxy-4-methylthiazol-5(2H)-ylidene]ethyl phosphate. 1-Deoxy-D-xylulose 5-phosphate + Iminoglycine + Thiocarboxy-[sulfur-carrier protein] <=> 2-[(2R,5Z)-2-Carboxy-4-methylthiazol-5(2H)-ylidene]ethyl phosphate + Sulfur-carrier protein + 2 H2O (R10247, EC 2.8.1.10). Catalysed by thiazole synthase: CO695_02895.
Step 5: 2-[(2R,5Z)-2-Carboxy-4-methylthiazol-5(2H)-ylidene]ethyl phosphate => 2-(2-Carboxy-4-methylthiazol-5-yl)ethyl phosphate. Reaction R09977. No gene is listed for this step.
Step 6: New starting compound: Aminoimidazole ribotide => 4-Amino-2-methyl-5-(phosphooxymethyl)pyrimidine. Aminoimidazole ribotide + S-Adenosyl-L-methionine <=> 4-Amino-2-methyl-5-(phosphooxymethyl)pyrimidine + 5'-Deoxyadenosine + L-Methionine + Formate + CO (R03472, EC 4.1.99.17). Catalysed by phosphomethylpyrimidine synthase: CO695_02875.
Step 7: 4-Amino-2-methyl-5-(phosphooxymethyl)pyrimidine => 4-Amino-5-hydroxymethyl-2-methylpyrimidine diphosphate. ATP + 4-Amino-2-methyl-5-(phosphooxymethyl)pyrimidine <=> ADP + 4-Amino-5-hydroxymethyl-2-methylpyrimidine diphosphate (R04509, EC 2.7.4.7). Catalysed by hydroxymethylpyrimidine/phosphomethylpyrimidine kinase: thiD (CO695_13305).
Step 8: 4-Amino-5-hydroxymethyl-2-methylpyrimidine diphosphate + 2-(2-Carboxy-4-methylthiazol-5-yl)ethyl phosphate => Thiamin monophosphate. 4-Amino-5-hydroxymethyl-2-methylpyrimidine diphosphate + 2-(2-Carboxy-4-methylthiazol-5-yl)ethyl phosphate <=> Thiamin monophosphate + Diphosphate + CO2 (R10712, EC 2.5.1.3). Catalysed by thiamine-phosphate pyrophosphorylase: CO695_02880.
Step 9: Thiamin monophosphate => Thiamin diphosphate. ATP + Thiamin monophosphate <=> ADP + Thiamin diphosphate (R00617, EC 2.7.4.16). Catalysed by thiamine-monophosphate kinase: CO695_01375.

Thiamine salvage pathway, HMP/HET => TMP (module M00899, partly present):
Step 1: 5-(2-Hydroxyethyl)-4-methylthiazole => 4-Methyl-5-(2-phosphooxyethyl)thiazole. Reaction R04448. No gene is listed for this step.
Step 2: New starting compound: 4-Amino-5-hydroxymethyl-2-methylpyrimidine => 4-Amino-2-methyl-5-(phosphooxymethyl)pyrimidine. ATP + 4-Amino-5-hydroxymethyl-2-methylpyrimidine <=> ADP + 4-Amino-2-methyl-5-(phosphooxymethyl)pyrimidine (R03471, EC 2.7.1.49). Catalysed by hydroxymethylpyrimidine/phosphomethylpyrimidine kinase: thiD.
Step 3: 4-Amino-2-methyl-5-(phosphooxymethyl)pyrimidine => 4-Amino-5-hydroxymethyl-2-methylpyrimidine diphosphate. Reaction R04509 (thiD), as in step 7 of module M00127.
Step 4: 4-Amino-5-hydroxymethyl-2-methylpyrimidine diphosphate + 4-Methyl-5-(2-phosphooxyethyl)thiazole => Thiamin monophosphate. 4-Amino-5-hydroxymethyl-2-methylpyrimidine diphosphate + 4-Methyl-5-(2-phosphooxyethyl)thiazole <=> Diphosphate + Thiamin monophosphate (R03223, EC 2.5.1.3). Catalysed by thiamine-phosphate pyrophosphorylase: CO695_02880.

Further reactions:
* Thiamin monophosphate => Thiamine. Thiamin monophosphate + H2O <=> Thiamine + Orthophosphate (R02135, EC 3.1.3.1, 3.1.3.100). Catalysed by alkaline phosphatase: CO695_01880; ribosome biogenesis GTPase / thiamine phosphate phosphatase: CO695_05955.
* Thiamin diphosphate => Thiamin monophosphate. Thiamin diphosphate + H2O <=> Thiamin monophosphate + Orthophosphate (R00615, EC 3.6.1.-). Catalysed by ribosome biogenesis GTPase / thiamine phosphate phosphatase: CO695_05955.
* Thiamin diphosphate => Thiamin triphosphate. Thiamin diphosphate + ADP <=> Thiamin triphosphate + AMP (R11319, EC 2.7.4.3). Catalysed by adenylate kinase: CO695_09385.
* Thiamine => Thiamin monophosphate. ATP + Thiamine <=> ADP + Thiamin monophosphate (R02134, EC 2.7.1.89). Catalysed by thiamine kinase: CO695_12655.
* D-Glyceraldehyde 3-phosphate + Pyruvate => 1-Deoxy-D-xylulose 5-phosphate. Pyruvate + D-Glyceraldehyde 3-phosphate <=> 1-Deoxy-D-xylulose 5-phosphate + CO2 (R05636, EC 2.2.1.7). Catalysed by 1-deoxy-D-xylulose-5-phosphate synthase: CO695_01325.
* [Enzyme]-cysteine + L-Cysteine => [Enzyme]-S-sulfanylcysteine. [Enzyme]-cysteine + L-Cysteine <=> [Enzyme]-S-sulfanylcysteine + L-Alanine (R07460, EC 2.8.1.7). Catalysed by cysteine desulfurase: CO695_11170.

Modules complete in this genome:
* Thiamine biosynthesis, prokaryotes, AIR (+ DXP/tyrosine) => TMP/TPP (M00127)
